Protein translocation > peroxisome > importomer translocation system > receptor monoubiquitination system > ubiquitin conjugating component Pex4
Oryza sativa Japonica Group, MapMan bin assignment (MapMan store resource 541)

Identifier: 23.4.1.3.1
Parent bin: Protein translocation > peroxisome > importomer translocation system > receptor monoubiquitination system

Genes assigned to this bin (1):
- LOC4330074 (protein PEROXIN-4)
